Protein biosynthesis > ribosome biogenesis > small ribosomal subunit (SSU) > SSU proteome > component RPS10
Amborella trichopoda, MapMan bin assignment (PLAZA 5.0)

Identifier: 17.1.3.1.11
Parent bin: Protein biosynthesis > ribosome biogenesis > small ribosomal subunit (SSU) > SSU proteome

Genes assigned to this bin (3):
- ATR0584G225
- ATR0661G578
- ATR0705G127
